EMBL GEMs Amycolatopsis nigrescens CSC17Ta 90: Aromatic Compounds Degradation, B Ketoadipate pathway
Organism: Amycolatopsis nigrescens CSC17Ta 90
11 reactions and 10 genes.
The model file names no subsystems; reactions are grouped by the subsystem or pathway that their identifiers have in BiGG, VMH, KEGG or MetaCyc, so a group may be only a fragment of its pathway.

1. 4-Coumarate:Coa Ligase (AMP-Forming) (4CMCOAS), EC 6.2.1.12
   ATP + CoA + Trans 4 Hydroxycinnamate -> AMP + Diphosphate + P coumaroyl CoA C30H38N7O18P3S1  (cytosol)
   Genes: WP_020673709.1

2. Enoyl CoA hydratasealdolase (COCOAHA)
   H2O + P coumaroyl CoA C30H38N7O18P3S1 -> Acetyl-CoA + 4-Hydroxybenzaldehyde  (cytosol)

3. 4 hydroxybenzoate NADPHoxygen oxidoreductase  3 hydroxylating (4HBHYOX), EC 1.14.13.33
   4-Hydroxybenzoate + H+ + NADPH + O2 -> H2O + NADP+ + 3,4-Dihydroxybenzoate  (cytosol)
   Genes: WP_020669600.1

4. Protocatechuate 3 4 dioxygenase (PCADYOX), EC 1.13.11.3
   O2 + 3,4-Dihydroxybenzoate -> 2 H+ + Cis,cis-Butadiene-1,2,4-tricarboxylate  (cytosol)
   Genes: WP_020666713.1 and WP_020666714.1

5. MUCCY kt (MUCCY_kt), EC 5.5.1.2
   H+ + Cis,cis-Butadiene-1,2,4-tricarboxylate -> 4-Carboxymuconolactone  (cytosol)
   Genes: WP_040406312.1

6. 4CMLCL kt (4CMLCL_kt), EC 4.1.1.44
   H+ + 4-Carboxymuconolactone -> CO2 + 5-Oxo-4,5-dihydrofuran-2-acetate  (cytosol)
   Genes: WP_020666711.1

7. 3-oxoadipate enol-lactone hydrolase (OXOAEL), EC 3.1.1.24
   H2O + 5-Oxo-4,5-dihydrofuran-2-acetate -> H+ + 3-Oxoadipate  (cytosol)
   Genes: WP_020666712.1 or WP_020666965.1

8. 3-oxoadipate CoA-transferase (3OADPCOAT), EC 2.8.3.6
   Succinyl-CoA + 3-Oxoadipate -> 3-Oxoadipyl-CoA + Succinate  (cytosol)

9. Benzoate 1,2-dioxygenase (BZ12DOX), EC 1.14.12.10
   H+ + NADH + O2 + Benzoate -> NAD+ + Cis-1,2-Dihydroxycyclohexa-3,5-diene-1-carboxylate  (cytosol)

10. 1,2-dihydrodihydroxybenzoate dehydrogenase (BZDIOLDH), EC 1.3.1.25
   NAD+ + Cis-1,2-Dihydroxycyclohexa-3,5-diene-1-carboxylate -> CO2 + NADH + Catechol  (cytosol)
   Genes: WP_020669289.1

11. Dehydroshikimate dehydratase (DHSKDH), EC 4.2.1.118
   3-Dehydroshikimate -> H2O + 3,4-Dihydroxybenzoate  (cytosol)
   Genes: WP_020672558.1